Pathway: Benzoate degradation - Paracoccus homiensis
KEGG pathway phoi00362
Organism: Paracoccus homiensis (Prokaryotes > Bacteria > Alphaproteobacteria > Paracoccus)
Projected from a reference pathway through KEGG orthologs, so not all of it need apply to this organism.
Only part of this genome's gene assignments is listed here.
Class: Metabolism > Xenobiotics biodegradation and metabolism

Reactions:
- Cyclohexane-1-carboxylate => trans-4-Hydroxycyclohexanecarboxylate. Cyclohexane-1-carboxylate + 2 Reduced ferredoxin + Oxygen + 2 H+ <=> trans-4-Hydroxycyclohexanecarboxylate + 2 Oxidized ferredoxin + H2O (R13327, EC 1.14.15.40). Catalysed by 3-phenylpropionate/trans-cinnamate dioxygenase ferredoxin reductase component: ACLISE_09285.
- Catechol => 2-Hydroxymuconate semialdehyde. Catechol + Oxygen <=> 2-Hydroxymuconate semialdehyde (R00816, EC 1.13.11.2). Catalysed by catechol 2,3-dioxygenase: ACLISE_11740.
- 3-Hydroxypimeloyl-CoA => 3-Oxopimeloyl-CoA. 3-Hydroxypimeloyl-CoA + NAD+ <=> 3-Oxopimeloyl-CoA + NADH + H+ (R05305, EC 1.1.1.35). Catalysed by 3-hydroxyacyl-CoA dehydrogenase / enoyl-CoA hydratase / 3-hydroxybutyryl-CoA epimerase: ACLISE_08970.
- Crotonoyl-CoA => (S)-3-Hydroxybutanoyl-CoA. (S)-3-Hydroxybutanoyl-CoA <=> Crotonoyl-CoA + H2O (R03026, EC 4.2.1.17). Catalysed by 3-hydroxyacyl-CoA dehydrogenase / enoyl-CoA hydratase / 3-hydroxybutyryl-CoA epimerase: ACLISE_08970.
- 3-Sulfocatechol => 2-Hydroxymuconate. 3-Sulfocatechol + Oxygen + H2O <=> 2-Hydroxymuconate + Sulfite (R07795, EC 1.13.11.2). Catalysed by catechol 2,3-dioxygenase: ACLISE_11740.
